Organism: Cellulophaga lytica DSM 7489. Proteins placed by automatic annotation (unreviewed entries).

Sub-pathway: D-glyceraldehyde 3-phosphate and glycerone phosphate from D-glucose
Step 2 of 4: glucose-6-phosphate isomerase (EC 5.3.1.9). Genes: pgi (Celly_1081, F0REV5)
  alpha-D-glucose 6-phosphate = beta-D-fructose 6-phosphate [RHEA:11816]
Step 3 of 4: 6-phosphofructokinase (EC 2.7.1.11). Genes: pfkA (Celly_2597, F0RIS0)
  beta-D-fructose 6-phosphate + ATP = beta-D-fructose 1,6-bisphosphate + ADP + H(+) [RHEA:16109]
Step 4 of 4: fructose-bisphosphate aldolase (EC 4.1.2.13). Genes: Celly_0650 (F0RB83)
  beta-D-fructose 1,6-bisphosphate = D-glyceraldehyde 3-phosphate + dihydroxyacetone phosphate [RHEA:14729]

Sub-pathway: D-glyceraldehyde 3-phosphate from glycerone phosphate
Step 1 of 1: triose-phosphate isomerase (EC 5.3.1.1). Genes: tpiA (Celly_2325, F0RGF4)
  D-glyceraldehyde 3-phosphate = dihydroxyacetone phosphate [RHEA:18585]

Sub-pathway: pyruvate from D-glyceraldehyde 3-phosphate
Step 2 of 5: phosphoglycerate kinase (EC 2.7.2.3). Genes: pgk (Celly_1340, F0RHC6)
  (2R)-3-phosphoglycerate + ATP = (2R)-3-phospho-glyceroyl phosphate + ADP [RHEA:14801]
Step 3 of 5: phosphoglycerate mutase (2,3-diphosphoglycerate-dependent) (EC 5.4.2.11); phosphoglycerate mutase (2,3-diphosphoglycerate-independent) (EC 5.4.2.12). Genes: gpmI (Celly_0619, F0RAR1)
  (2R)-2-phosphoglycerate = (2R)-3-phosphoglycerate [RHEA:15901]
Step 4 of 5: phosphopyruvate hydratase (EC 4.2.1.11). Genes: eno (Celly_2175, F0RF21)
  (2R)-2-phosphoglycerate = phosphoenolpyruvate + H2O [RHEA:10164]
Step 5 of 5: pyruvate kinase (EC 2.7.1.40). Genes: Celly_1256 (F0RGQ5)
  pyruvate + ATP = phosphoenolpyruvate + ADP + H(+) [RHEA:18157]

Not placed at a step:
Other members. Genes: Celly_2635 (F0R9V7)

Pathway: glycolysis (carbohydrate degradation) in Cellulophaga lytica DSM 7489.
